Bacterial chemotaxis - Nostoc sphaeroides
KEGG pathway nsh02030
Organism: Nostoc sphaeroides (Prokaryotes > Bacteria > Cyanobacteriota > Nostoc)
Derived from the reference map by orthology, which does not show that the pathway is active here.
Class: Cellular Processes > Cell motility

Interactions and regulation (reference wiring, genes placed by orthology):
  GXM_00336 [cheA] activates GXM_00340 [cheB]/GXM_03911 [cheB]/GXM_03647 [cheBR] by phosphorylation.
  GXM_00340 [cheB]/GXM_03911 [cheB]/GXM_03647 [cheBR] activates and inhibits GXM_00338 [mcp]/GXM_02240 [mcp] by demethylation.
  GXM_00338 [mcp]/GXM_02240 [mcp] activates the complex of GXM_01393 [cheW]/GXM_00337 [cheW] + GXM_00336 [cheA].
  GXM_00341 [cheR]/GXM_03918 [cheR]/GXM_03647 [cheBR] activates and inhibits GXM_00338 [mcp]/GXM_02240 [mcp] by methylation.
  D-Ribose activates GXM_03682 [rbsB].

Genes:
  GXM_00338: mcp, methyl-accepting chemotaxis protein [K03406]
  GXM_02240: mcp, methyl-accepting chemotaxis protein [K03406]
  GXM_03682: rbsB, ribose transport system substrate-binding protein [K10439]
  GXM_00336: cheA, two-component system, chemotaxis family, sensor kinase CheA [K03407; EC 2.7.13.3]
  GXM_01393: pilI, twitching motility protein PilI [K03408]
  GXM_00337: cheW, purine-binding chemotaxis protein CheW [K03408]
  GXM_00334: cheC, chemotaxis protein CheC [K03410]
  GXM_00340: cheB, two-component system, chemotaxis family, protein-glutamate methylesterase/glutaminase [K03412; EC 3.1.1.61, 3.5.1.44]
  GXM_03911: cheB, two-component system, chemotaxis family, protein-glutamate methylesterase/glutaminase [K03412; EC 3.1.1.61, 3.5.1.44]
  GXM_03647: cheBR, two-component system, chemotaxis family, CheB/CheR fusion protein [K13924; EC 2.1.1.80, 3.1.1.61]
  GXM_00341: cheR, chemotaxis protein methyltransferase CheR [K00575; EC 2.1.1.80]
  GXM_03918: cheR, chemotaxis protein methyltransferase CheR [K00575; EC 2.1.1.80]
